Non-phosphorylated Entner-Doudoroff pathway in Nocardia brasiliensis ATCC 700358 HUJEG-1

Genome GCF_000250675.2 (Actinomycetota); 10 of 11 orthologous groups present.

- Gdh, Glucose 1-dehydrogenase (COG1063; EC 1.1.1.47): O3I_RS18155 (WP_014984410.1, 349 aa), O3I_RS18420 (WP_014984466.1, 357 aa), O3I_RS19260 (WP_014984633.1, 396 aa), O3I_RS19455 (WP_014984672.1, 318 aa), O3I_RS25230 (WP_014985824.1, 336 aa), O3I_RS40405 (WP_014988852.1, 386 aa)
  (1) D-glucose + NADP(+) = D-glucono-1,5-lactone + NADPH + H(+). (2) D-glucose + NAD(+) = D-glucono-1,5-lactone + NADH + H(+)
- Gld, Glucose 1-dehydrogenase (COG2303; EC 1.1.5.9): O3I_RS01595 (WP_171904444.1, 550 aa), O3I_RS10380 (WP_014982859.1, 519 aa), O3I_RS18065 (WP_014984393.1, 567 aa), O3I_RS18580 (WP_014984498.1, 518 aa), O3I_RS20285 (WP_041562734.1, 528 aa), O3I_RS20455 (WP_014984874.1, 573 aa), O3I_RS22480 (WP_014985277.1, 512 aa), O3I_RS22720 (WP_014985326.1, 650 aa), O3I_RS38240 (WP_014988416.1, 487 aa)
  a quinone + D-glucose = D-glucono-1,5-lactone + a quinol
- Gnl, Gluconolactonase (COG3386; EC 3.1.1.17): O3I_RS14955 (WP_014983767.1, 299 aa), O3I_RS21035 (WP_014984990.1, 296 aa), O3I_RS21200 (WP_051066707.1, 338 aa), O3I_RS32845 (WP_041563014.1, 315 aa), O3I_RS35590 (WP_237748193.1, 309 aa), O3I_RS37255 (WP_014988220.1, 310 aa), O3I_RS39665 (WP_014988703.1, 338 aa), O3I_RS44170 (WP_014986670.1, 258 aa)
  D-glucono-1,5-lactone + H2O = D-gluconate + H(+)
- GntK, Gluconate kinase (COG3265; EC 2.7.1.12): O3I_RS16995 (WP_041563919.1, 161 aa)
  D-gluconate + ATP = 6-phospho-D-gluconate + ADP + H(+)
- GntF, Gluconate kinase (COG1070; EC 2.7.1.12): O3I_RS17580 (WP_014984298.1, 467 aa), O3I_RS17600 (WP_014984302.1, 497 aa), O3I_RS36795 (WP_051066827.1, 489 aa)
  D-gluconate + ATP = 6-phospho-D-gluconate + ADP + H(+)
- Gad, Gluconate dehydratase (COG4948; EC 4.2.1.39): O3I_RS14880 (WP_014983752.1, 390 aa), O3I_RS14975 (WP_014983771.1, 381 aa), O3I_RS17685 (WP_041563952.1, 442 aa), O3I_RS27265 (WP_014986228.1, 377 aa), O3I_RS41335 (WP_014989037.1, 325 aa), O3I_RS43800 (WP_014983751.1, 373 aa)
  D-gluconate = 2-dehydro-3-deoxy-D-gluconate + H2O
- CutA, Glyceraldehyde dehydrogenase large chain (COG1529; EC 1.2.99.8): O3I_RS16385 (WP_014984056.1, 777 aa), O3I_RS35960 (WP_014987960.1, 747 aa), O3I_RS39325 (WP_014988634.1, 1003 aa)
  D-glyceraldehyde + A + H2O = (R)-glycerate + AH2 + H(+)
- CutB, Glyceraldehyde dehydrogenase medium chain (COG1319; EC 1.2.99.8): O3I_RS16370 (WP_041562656.1, 289 aa), O3I_RS35965 (WP_014987961.1, 332 aa), O3I_RS39330 (WP_014988635.1, 284 aa)
  D-glyceraldehyde + A + H2O = (R)-glycerate + AH2 + H(+)
- CutC, Glyceraldehyde dehydrogenase small chain (COG2080; EC 1.2.99.8): O3I_RS16375 (WP_014984054.1, 157 aa), O3I_RS35970 (WP_081594222.1, 177 aa), O3I_RS39325 (WP_014988634.1, 1003 aa)
  D-glyceraldehyde + A + H2O = (R)-glycerate + AH2 + H(+)
- GarK, Glycerate 2-kinase (COG1929; EC 2.7.1.165): O3I_RS10615 (WP_014982906.1, 373 aa), O3I_RS16420 (WP_014984063.1, 397 aa), O3I_RS16460 (WP_041562657.1, 378 aa), O3I_RS41015 (WP_014988974.1, 373 aa)
  (R)-glycerate + ATP = (2R)-2-phosphoglycerate + ADP + H(+)
Not found in this genome: GckA (COG2379)
